MapMan bin: Protein biosynthesis > ribosome biogenesis > large ribosomal subunit (LSU) > LSU processome > pre-60S ribosomal subunit nuclear assembly > regulatory GTPase (NUG1/NSN1)
Species: Dioscorea dumetorum
Database: MapMan bin assignment (PLAZA 5.0)
Identifier: 17.1.2.2.1.9
Parent bin: Protein biosynthesis > ribosome biogenesis > large ribosomal subunit (LSU) > LSU processome > pre-60S ribosomal subunit nuclear assembly

Genes assigned to this bin (1):
- DDU407G0713
